phytol salvage pathway

Organism: Zea mays P39
Source: MaizeGDB_E2P2_P39 E2P2 pathway table (computationally predicted pathway/genome database)

Reaction steps:
1. phytol + CTP => H+ + phytyl monophosphate + CDP (EC 2.7.1.182; RXN-7683)
   enzyme: phytol kinase, encoded by Zm00040ab071040
2. phytyl monophosphate + a nucleoside triphosphate => phytyl diphosphate + a nucleoside diphosphate (EC 2.7.4; RXN-7763)
   no enzyme is linked to this step in the database

Genes (1): Zm00040ab071040

Identifier: PWY-5107
Synonyms: phytyl-PP biosynthesis (from phytol); phytyl-diphosphate biosynthesis (from phytol)
Pathway class: Diterpenoid Biosynthesis
Linked pathways: phytyl diphosphate -> vitamin E biosynthesis (tocopherols) -> phylloquinol biosynthesis; phytol -> chlorophyll a degradation I
Evidence in the reference record: experimental
References: PMID 16306049, 16361393

Summary (from the reference record of this pathway):
General Information: During senescence chlorophyll is degraded by chlorophyllase. This results in the release of large amounts of chlorophyllide and phytol. Although the degradation pathway of chlorophyllide (see chlorophyll a degradation I) has been the subject of a number of studies, the fate of phytol is not so clear. It has been shown that chlorophyll degradation is linked to vitamin E biosynthesis (tocopherols) during senescence, prompting the hypothesis that phytol released from chlorophyll might be channeled into tocopherol synthesis via a salvage pathway. This view was further supported by the phenotype of the Arabidopsis phytol kinase mutant vte5-1. Blocking the first step of phytol salvage, the mutant seed tocopherol levels were reduced to 20% of the wild type[PMID 16361393]. Feeding experiments of Arabidopsis seedlings with radioactive phytol have indeed shown that, besides chlorophyll, free phytol is incorporated into tocopherol and a variety of undefined lipid esters [PMID 16306049]. Moreover, although it is unlikely that large amounts of phytol released from chlorophyll degradation be incorporated into phylloquinone, this compound was nevertheless identified as a product of phytol recycling along with the other lipid esters [PMID 16306049]. Enzymatic steps: Although both enzyme activities required for this pathway (phytol kinase and phytyl-P kinase activities) have been detected in plants, only the enzymes catalyzing the phytol kinase reaction has been isolated: a mutant involved in tocopherol biosynthesis in Arabidopsis (vte5-1) has been shown to be affected in phytyl-P formation. The gene affected by the mutation was subsequently shown to encode a protein with phytol kinase activity when heterologously expressed in E. coli[PMID 16361393].
